Polypeptide chain elongation in Anopheles culicifacies

Class: Protein biosynthesis. Proteins placed by automatic annotation (unreviewed entries).

Other members. Genes: ACUA007648 (A0A182M287)
